One subsystem of EMBL GEMs Pantoea rwandensis ND04, a genome-scale metabolic model of Pantoea rwandensis ND04: 262 reactions and 9 genes (part 1 of 2).
The model file names no subsystems; reactions are grouped by the subsystem or pathway that their identifiers have in BiGG, VMH, KEGG or MetaCyc, so a group may be only a fragment of its pathway.

reaction | equation | compartment | EC | gene rule | PMID
(R)-Propane-1,2-diol transport via diffusion (extracellular to periplasm) | (R)-Propane-1,2-diol [extracellular space] ⇌ (R)-Propane-1,2-diol [periplasm] | several | - | WP_038645790.1 or WP_038647791.1 or WP_038648755.1 | -
(S)-Propane-1,2-diol transport via diffusion (extracellular to periplasm) | (S)-Propane-1,2-diol [extracellular space] ⇌ (S)-Propane-1,2-diol [periplasm] | several | - | WP_038645790.1 or WP_038647791.1 or WP_038648755.1 | -
23cAMP transport via diffusion (extracellular to periplasm) | 2',3'-Cyclic AMP [extracellular space] ⇌ 2',3'-Cyclic AMP [periplasm] | several | - | WP_038645790.1 or WP_038647791.1 or WP_038648755.1 | -
23cCMP transport via diffusion (extracellular to periplasm) | 2',3'-Cyclic CMP [extracellular space] ⇌ 2',3'-Cyclic CMP [periplasm] | several | - | WP_038645790.1 or WP_038647791.1 or WP_038648755.1 | -
23cGMP transport via diffusion (extracellular to periplasm) | 2',3'-Cyclic GMP [extracellular space] ⇌ 2',3'-Cyclic GMP [periplasm] | several | - | WP_038645790.1 or WP_038647791.1 or WP_038648755.1 | -
23cUMP transport via diffusion (extracellular to periplasm) | 2',3'-Cyclic UMP [extracellular space] ⇌ 2',3'-Cyclic UMP [periplasm] | several | - | WP_038645790.1 or WP_038647791.1 or WP_038648755.1 | -
Meso-2,6-Diaminoheptanedioate transport via diffusion (extracellular to periplasm) | Meso-2,6-Diaminoheptanedioate [extracellular space] ⇌ Meso-2,6-Diaminoheptanedioate [periplasm] | several | - | WP_038645790.1 or WP_038647791.1 or WP_038648755.1 | -
Dihydroxyphenylacetaldehyde transport via diffusion (extracellular to periplasm) | 3,4-Dihydroxyphenylacetaldehyde [extracellular space] ⇌ 3,4-Dihydroxyphenylacetaldehyde [periplasm] | several | - | WP_038645790.1 or WP_038647791.1 or WP_038648755.1 | -
3AMP transport via diffusion (extracellular to periplasm) | 3'-AMP [extracellular space] ⇌ 3'-AMP [periplasm] | several | - | WP_038645790.1 or WP_038647791.1 or WP_038648755.1 | -
3CMP transport via diffusion (extracellular to periplasm) | 3'-cmp [extracellular space] ⇌ 3'-cmp [periplasm] | several | - | WP_038645790.1 or WP_038647791.1 or WP_038648755.1 | -
3GMP transport via diffusion (extracellular to periplasm) | 3'-GMP [extracellular space] ⇌ 3'-GMP [periplasm] | several | - | WP_038645790.1 or WP_038647791.1 or WP_038648755.1 | -
3 hydroxyphenylacetic acid transport via diffusion extracellular to periplasm | 3 Hydroxyphenylacetic acid [extracellular space] ⇌ 3 Hydroxyphenylacetic acid [periplasm] | several | - | WP_038645790.1 or WP_038646775.1 or WP_038647207.1 or WP_038647791.1 or WP_038648652.1 or WP_038648755.1 | -
3-hydroxypropionate transport via diffusion (extracellular to periplasm) | 3-Hydroxypropanoate [extracellular space] ⇌ 3-Hydroxypropanoate [periplasm] | several | - | WP_038645790.1 or WP_038647791.1 or WP_038648755.1 | -
LalaDgluMdap (tripeptide) transport via diffusion (extracellular to periplasm) | L-alanine-D-glutamate-meso-2,6-diaminoheptanedioate [extracellular space] ⇌ L-alanine-D-glutamate-meso-2,6-diaminoheptanedioate [periplasm] | several | - | WP_038645790.1 or WP_038647791.1 or WP_038648755.1 | -
3UMP transport via diffusion (extracellular to periplasm) | 3'-UMP [extracellular space] ⇌ 3'-UMP [periplasm] | several | - | WP_038645790.1 or WP_038647791.1 or WP_038648755.1 | -
4-hydroxyphenylacetaldehyde transport via diffusion (extracellular to periplasm) | 4-Hydroxyphenylacetaldehyde [extracellular space] ⇌ 4-Hydroxyphenylacetaldehyde [periplasm] | several | - | WP_038645790.1 or WP_038647791.1 or WP_038648755.1 | -
LalaDgluMdapDala (pentapeptide) transport via diffusion (extracellular to periplasm) | L-alanine-D-glutamate-meso-2,6-diaminoheptanedioate-D-alanine [extracellular space] ⇌ L-alanine-D-glutamate-meso-2,6-diaminoheptanedioate-D-alanine [periplasm] | several | - | WP_038645790.1 or WP_038647791.1 or WP_038648755.1 | -
5-Dehydro-D-gluconate transport via diffusion (extracellular to periplasm) | 5-Dehydro-D-gluconate [extracellular space] ⇌ 5-Dehydro-D-gluconate [periplasm] | several | - | WP_038645790.1 or WP_038647791.1 or WP_038648755.1 | -
5-Methylthio-D-ribose transport via proton diffusion (extracellular to periplasm) | 5-Methylthio-D-ribose [extracellular space] ⇌ 5-Methylthio-D-ribose [periplasm] | several | - | WP_038645790.1 or WP_038647791.1 or WP_038648755.1 | -
4-aminobutyrate transport via diffusion (extracellular to periplasm) | 4-Aminobutanoate [extracellular space] ⇌ 4-Aminobutanoate [periplasm] | several | - | WP_038645790.1 or WP_038647791.1 or WP_038648755.1 | -
Acetoacetate transport via diffusion (extracellular to periplasm) | Acetoacetate [extracellular space] ⇌ Acetoacetate [periplasm] | several | - | WP_038645790.1 or WP_038647791.1 or WP_038648755.1 | -
Acetaldehyde transport via diffusion (extracellular to periplasm) | Acetaldehyde [extracellular space] ⇌ Acetaldehyde [periplasm] | several | - | WP_038645790.1 or WP_038647791.1 or WP_038648755.1 | -
N-acetyl-D-galactosamine 1-phosphate transport via diffusion (extracellular to periplasm) | N-Acetyl-D-galactosamine 1-phosphate [extracellular space] ⇌ N-Acetyl-D-galactosamine 1-phosphate [periplasm] | several | - | WP_038645790.1 or WP_038647791.1 or WP_038648755.1 | -
N-acetyl-D-galactosamine transport via diffusion (extracellular to periplasm) | N-Acetyl-D-galactosamine [extracellular space] ⇌ N-Acetyl-D-galactosamine [periplasm] | several | - | WP_038645790.1 or WP_038647791.1 or WP_038648755.1 | -
N-acetyl-D-glucosamine 1-phosphate transport via diffusion (extracellular to periplasm) | N-Acetyl-D-glucosamine 1-phosphate [extracellular space] ⇌ N-Acetyl-D-glucosamine 1-phosphate [periplasm] | several | - | WP_038645790.1 or WP_038647791.1 or WP_038648755.1 | -
N-Acetyl-D-glucosamine transport via diffusion (extracellular to periplasm) | N-Acetyl-D-glucosamine [extracellular space] ⇌ N-Acetyl-D-glucosamine [periplasm] | several | - | WP_038645790.1 or WP_038647791.1 or WP_038648755.1 | -
N-acetyl-D-mannosamine transport via diffusion (extracellular to periplasm) | N-Acetyl-D-mannosamine [extracellular space] ⇌ N-Acetyl-D-mannosamine [periplasm] | several | - | WP_038645790.1 or WP_038647791.1 or WP_038648755.1 | -
N-acetylmuramate transport via diffusion (extracellular to periplasm) | N-Acetylmuramate [extracellular space] → N-Acetylmuramate [periplasm] | several | - | WP_038645790.1 or WP_038647791.1 or WP_038648755.1 | -
O-Acetyl-L-serine transport via diffusion (extracellular to periplasm) | O-Acetyl-L-serine [extracellular space] ⇌ O-Acetyl-L-serine [periplasm] | several | - | WP_038645790.1 or WP_038647791.1 or WP_038648755.1 | -
Acetate transport via diffusion (extracellular to periplasm) | Acetate [extracellular space] ⇌ Acetate [periplasm] | several | - | WP_038643920.1 or WP_038645790.1 or WP_038647791.1 or WP_038648755.1 | -
Adenine transport via diffusion (extracellular to periplasm) | Adenine [extracellular space] ⇌ Adenine [periplasm] | several | - | WP_038645790.1 or WP_038647791.1 or WP_038648755.1 | -
Agmatine transport via diffusion (extracellular to periplasm) | Agmatine [extracellular space] ⇌ Agmatine [periplasm] | several | - | WP_038645790.1 or WP_038647791.1 or WP_038648755.1 | -
Alpha-ketoglutarate transport via diffusion (extracellular to periplasm) | 2-Oxoglutarate [extracellular space] ⇌ 2-Oxoglutarate [periplasm] | several | - | WP_038645790.1 or WP_038647791.1 or WP_038648755.1 | -
D-alanyl-D-alanine (DalaDala) transport via diffusion (extracellular to periplasm) | D-Alanyl-D-alanine [extracellular space] ⇌ D-Alanyl-D-alanine [periplasm] | several | - | WP_038645790.1 or WP_038647791.1 or WP_038648755.1 | -
L-alanine transport via diffusion (extracellular to periplasm) | L-Alanine [extracellular space] ⇌ L-Alanine [periplasm] | several | - | WP_038645790.1 or WP_038647791.1 or WP_038648755.1 | -
Allose transport via diffusion (extracellular to periplasm) | D-Allose [extracellular space] ⇌ D-Allose [periplasm] | several | - | WP_038645790.1 or WP_038647791.1 or WP_038648755.1 | -
Allantoin transport via diffusion (extracellular to periplasm) | Allantoin [extracellular space] ⇌ Allantoin [periplasm] | several | - | WP_038645790.1 or WP_038647791.1 or WP_038648755.1 | -
AMP transport via diffusion (extracellular to periplasm) | AMP [extracellular space] ⇌ AMP [periplasm] | several | - | WP_038645790.1 or WP_038647791.1 or WP_038648755.1 | -
GlcNAc-anhMurNAc transport via diffusion (extracellular to periplasm) | N-Acetyl-D-glucosamine(anhydrous)N-Acetylmuramic acid [extracellular space] ⇌ N-Acetyl-D-glucosamine(anhydrous)N-Acetylmuramic acid [periplasm] | several | - | WP_038645790.1 or WP_038647791.1 or WP_038648755.1 | -
L-arabinose transport via diffusion (extracellular to periplasm) | L-Arabinose [extracellular space] ⇌ L-Arabinose [periplasm] | several | - | WP_038645790.1 or WP_038647791.1 or WP_038648755.1 | -
Arbutin transport via diffusion (extracellular to periplasm) | Arbutin [extracellular space] → Arbutin [periplasm] | several | - | WP_038645790.1 or WP_038647791.1 or WP_038648755.1 | -
L-arginine transport via diffusion (extracellular to periplasm) | L-Arginine [extracellular space] ⇌ L-Arginine [periplasm] | several | - | WP_038645790.1 or WP_038647791.1 or WP_038648755.1 | -
L-asparagine transport via diffusion (extracellular to periplasm) | L-Asparagine [extracellular space] ⇌ L-Asparagine [periplasm] | several | - | WP_038645790.1 or WP_038647791.1 or WP_038648755.1 | -
Arsenite transport via diffusion (extracellular to periplasm) | Arsenite [extracellular space] ⇌ Arsenite [periplasm] | several | - | WP_038645790.1 or WP_038647791.1 or WP_038648755.1 | -
L-aspartate transport via diffusion (extracellular to periplasm) | L-Aspartate [extracellular space] ⇌ L-Aspartate [periplasm] | several | - | WP_038645790.1 or WP_038647791.1 or WP_038648755.1 | -
Beta-alanine transport via diffusion (extracellular to periplasm) | Beta-Alanine [extracellular space] ⇌ Beta-Alanine [periplasm] | several | - | WP_038645790.1 or WP_038647791.1 or WP_038648755.1 | -
Butanesulfonate transport via diffusion (extracellular to periplasm) | Butanesulfonate [extracellular space] ⇌ Butanesulfonate [periplasm] | several | - | WP_038643920.1 or WP_038645790.1 or WP_038647791.1 or WP_038648755.1 | -
Butyrate transport via diffusion (extracellular to periplasm) | Butyrate (n-C4:0) [extracellular space] ⇌ Butyrate (n-C4:0) [periplasm] | several | - | WP_038643920.1 or WP_038645790.1 or WP_038647791.1 or WP_038648755.1 | -
Calcium (Ca+2) transport via diffusion (extracellular to periplasm) | Calcium [extracellular space] ⇌ Calcium [periplasm] | several | 3.6.3.8 | WP_038643920.1 or WP_038645790.1 or WP_038647791.1 or WP_038648755.1 | -
Cadmium (Cd+2) transport via diffusion (extracellular to periplasm) | Cadmium [extracellular space] ⇌ Cadmium [periplasm] | several | - | WP_038643920.1 or WP_038645790.1 or WP_038647791.1 or WP_038648755.1 | -
L-Cysteinylglycine transport via diffusion (extracellular to periplasm) | Cys-Gly [extracellular space] ⇌ Cys-Gly [periplasm] | several | - | WP_038645790.1 or WP_038647791.1 or WP_038648755.1 | -
Choline transport via diffusion (extracellular to periplasm) | Choline [extracellular space] ⇌ Choline [periplasm] | several | - | WP_038645790.1 or WP_038647791.1 or WP_038648755.1 | -
Chitobiose transport via diffusion (extracellular to periplasm) | N,N'-diacetylchitobiose [extracellular space] ⇌ N,N'-diacetylchitobiose [periplasm] | several | - | WP_038645790.1 or WP_038647791.1 or WP_038648755.1 | -
Citrate transport via diffusion (extracellular to periplasm) | Citrate [extracellular space] ⇌ Citrate [periplasm] | several | - | WP_038645790.1 or WP_038647791.1 or WP_038648755.1 | -
Cellobiose transport transport via diffusion extracellular to periplasm | Cellobiose [extracellular space] ⇌ Cellobiose [periplasm] | several | - | WP_038645790.1 or WP_038646775.1 or WP_038647207.1 or WP_038647791.1 or WP_038648652.1 or WP_038648755.1 | -
Cellobiose transport via permease | Cellobiose [periplasm] → Cellobiose [cytosol] | several | - | - | -
Chloride (Cl-1) transport via diffusion (extracellular to periplasm) | Chloride [extracellular space] ⇌ Chloride [periplasm] | several | - | WP_038643920.1 or WP_038645790.1 or WP_038647791.1 or WP_038648755.1 | -
CMP transport via diffusion (extracellular to periplasm) | CMP [extracellular space] ⇌ CMP [periplasm] | several | - | WP_038645790.1 or WP_038647791.1 or WP_038648755.1 | -
Chloramphenicol transport via diffusion (extracellular to periplasm) | Chloramphenicol [extracellular space] ⇌ Chloramphenicol [periplasm] | several | - | WP_038645790.1 or WP_038647791.1 or WP_038648755.1 | -
CO2 transport via diffusion (extracellular to periplasm) | CO2 [extracellular space] ⇌ CO2 [periplasm] | several | - | WP_038643920.1 or WP_038645790.1 or WP_038647791.1 or WP_038648755.1 | -
Cobalt (Co+2) transport via diffusion (extracellular to periplasm) | Co2+ [extracellular space] ⇌ Co2+ [periplasm] | several | - | WP_038643920.1 or WP_038645790.1 or WP_038647791.1 or WP_038648755.1 | -
L-carnitine transport via diffusion (extracellular to periplasm) | L-Carnitine [extracellular space] ⇌ L-Carnitine [periplasm] | several | - | WP_038645790.1 or WP_038647791.1 or WP_038648755.1 | -
Cytosine transport via diffusion (extracellular to periplasm) | Cytosine [extracellular space] ⇌ Cytosine [periplasm] | several | - | WP_038645790.1 or WP_038647791.1 or WP_038648755.1 | -
Copper (Cu+2) transport via diffusion (extracellular to periplasm) | Cu2+ [extracellular space] ⇌ Cu2+ [periplasm] | several | - | WP_038643920.1 or WP_038645790.1 or WP_038647791.1 or WP_038648755.1 | -
Copper (Cu+1) transport via diffusion (extracellular to periplasm) | Cu+ [extracellular space] ⇌ Cu+ [periplasm] | several | - | WP_038643920.1 or WP_038645790.1 or WP_038647791.1 or WP_038648755.1 | -
Cyanide transport via diffusion (extracellular to periplasm) | Hydrogen cyanide [extracellular space] ⇌ Hydrogen cyanide [periplasm] | several | - | WP_038645790.1 or WP_038647791.1 or WP_038648755.1 | -
Cyanate transport via diffusion (extracellular to periplasm) | Cyanate [extracellular space] ⇌ Cyanate [periplasm] | several | - | WP_038645790.1 or WP_038647791.1 or WP_038648755.1 | -
D-cysteine transport via diffusion (extracellular to periplasm) | D-Cysteine [extracellular space] ⇌ D-Cysteine [periplasm] | several | - | WP_038645790.1 or WP_038647791.1 or WP_038648755.1 | -
L-cysteine transport via diffusion (extracellular to periplasm) | L-Cysteine [extracellular space] ⇌ L-Cysteine [periplasm] | several | - | WP_038645790.1 or WP_038647791.1 or WP_038648755.1 | -
Cytidine transport via diffusion (extracellular to periplasm) | Cytidine [extracellular space] ⇌ Cytidine [periplasm] | several | - | WP_038645790.1 or WP_038647791.1 or WP_038648755.1 | -
D-Alanine transport via diffusion (extracellular to periplasm) | D-Alanine [extracellular space] ⇌ D-Alanine [periplasm] | several | - | WP_038645790.1 or WP_038647791.1 or WP_038648755.1 | -
DAMP transport via diffusion (extracellular to periplasm) | DAMP [extracellular space] ⇌ DAMP [periplasm] | several | - | WP_038645790.1 or WP_038647791.1 or WP_038648755.1 | -
1,5-Diaminopentane transport via diffusion (extracellular to periplasm) | 1,5-Diaminopentane [extracellular space] ⇌ 1,5-Diaminopentane [periplasm] | several | - | WP_038645790.1 or WP_038647791.1 or WP_038648755.1 | -
D-arabinose transport via diffusion (extracellular to periplasm) | D Arabinose [extracellular space] ⇌ D Arabinose [periplasm] | several | - | WP_038645790.1 or WP_038646775.1 or WP_038647207.1 or WP_038647791.1 or WP_038648652.1 or WP_038648755.1 | -
Decanoate transport via diffusion (extracellular to periplasm) | Decanoate (n-C10:0) [extracellular space] ⇌ Decanoate (n-C10:0) [periplasm] | several | - | WP_038645790.1 or WP_038647791.1 or WP_038648755.1 | -
DCMP transport via diffusion (extracellular to periplasm) | DCMP [extracellular space] ⇌ DCMP [periplasm] | several | - | WP_038645790.1 or WP_038647791.1 or WP_038648755.1 | -
2-dehydro-3-deoxy-D-gluconate transport via diffusion (extracellular to periplasm) | 2-Dehydro-3-deoxy-D-gluconate [extracellular space] ⇌ 2-Dehydro-3-deoxy-D-gluconate [periplasm] | several | - | WP_038645790.1 or WP_038647791.1 or WP_038648755.1 | -
DGMP transport via diffusion (extracellular to periplasm) | DGMP [extracellular space] ⇌ DGMP [periplasm] | several | - | WP_038645790.1 or WP_038647791.1 or WP_038648755.1 | -
Deoxyguanosine transport via diffusion (extracellular to periplasm) | Deoxyguanosine [extracellular space] ⇌ Deoxyguanosine [periplasm] | several | - | WP_038645790.1 or WP_038647791.1 or WP_038648755.1 | -
Dihydroxyacetone transport via diffusion (extracellular to periplasm) | Dihydroxyacetone [extracellular space] ⇌ Dihydroxyacetone [periplasm] | several | - | WP_038645790.1 or WP_038647791.1 or WP_038648755.1 | -
DIMP transport via diffusion (extracellular to periplasm) | DIMP [extracellular space] ⇌ DIMP [periplasm] | several | - | WP_038645790.1 or WP_038647791.1 or WP_038648755.1 | -
Deoxyinosine transport via diffusion (extracellular to periplasm) | Deoxyinosine [extracellular space] ⇌ Deoxyinosine [periplasm] | several | - | WP_038645790.1 or WP_038647791.1 or WP_038648755.1 | -
D-lactate transport via diffusion (extracellular to periplasm) | D-Lactate [extracellular space] ⇌ D-Lactate [periplasm] | several | - | WP_038645790.1 or WP_038647791.1 or WP_038648755.1 | -
Dimethyl sulfoxide transport via diffusion (extracellular to periplasm) | Dimethyl sulfoxide [extracellular space] ⇌ Dimethyl sulfoxide [periplasm] | several | - | WP_038645790.1 or WP_038647791.1 or WP_038648755.1 | -
Dimethyl sulfide transport via diffusion (extracellular to periplasm) | Dimethyl sulfide [extracellular space] ⇌ Dimethyl sulfide [periplasm] | several | - | WP_038645790.1 or WP_038647791.1 or WP_038648755.1 | -
Dopamine transport via diffusion (extracellular to periplasm) | Dopamine [extracellular space] ⇌ Dopamine [periplasm] | several | - | WP_038645790.1 or WP_038647791.1 or WP_038648755.1 | -
Doxorubicin transport via diffusion (extracellular to periplasm) | Doxorubicin [extracellular space] ⇌ Doxorubicin [periplasm] | several | - | WP_038645790.1 or WP_038647791.1 or WP_038648755.1 | -
Deoxyribose transport via diffusion extracellular to periplasm | Deoxyribose [extracellular space] ⇌ Deoxyribose [periplasm] | several | - | WP_038645790.1 or WP_038646775.1 or WP_038647791.1 or WP_038648652.1 or WP_038648755.1 | -
D-serine transport via diffusion (extracellular to periplasm) | D-Serine [extracellular space] ⇌ D-Serine [periplasm] | several | - | WP_038645790.1 or WP_038647791.1 or WP_038648755.1 | -
DTMP transport via diffusion (extracellular to periplasm) | DTMP [extracellular space] ⇌ DTMP [periplasm] | several | - | WP_038645790.1 or WP_038647791.1 or WP_038648755.1 | -
DUMP transport via diffusion (extracellular to periplasm) | DUMP [extracellular space] ⇌ DUMP [periplasm] | several | - | WP_038645790.1 or WP_038647791.1 or WP_038648755.1 | -
Ethanolamine transport via diffusion (extracellular) | Ethanolamine [extracellular space] ⇌ Ethanolamine [periplasm] | several | - | WP_038645790.1 or WP_038647791.1 or WP_038648755.1 | -
Ethanesulfonate transport via diffusion (extracellular to periplasm) | Ethanesulfonate [extracellular space] ⇌ Ethanesulfonate [periplasm] | several | - | WP_038643920.1 or WP_038645790.1 or WP_038647791.1 or WP_038648755.1 | -
Ethanol transport via diffusion (extracellular to periplasm) | Ethanol [extracellular space] ⇌ Ethanol [periplasm] | several | - | WP_038643920.1 or WP_038645790.1 or WP_038647791.1 or WP_038648755.1 | -
Fructose 6-phosphate transport via diffusion (extracellular to periplasm) | D-Fructose 6-phosphate [extracellular space] ⇌ D-Fructose 6-phosphate [periplasm] | several | - | WP_038645790.1 or WP_038647791.1 or WP_038648755.1 | -
Formaldehyde transport via diffusion (extracellular to periplasm) | Formaldehyde [extracellular space] ⇌ Formaldehyde [periplasm] | several | - | WP_038645790.1 or WP_038647791.1 or WP_038648755.1 | -
Iron (II) transport via diffusion (extracellular to periplasm) | Fe2+ [extracellular space] ⇌ Fe2+ [periplasm] | several | - | WP_038643920.1 or WP_038645790.1 or WP_038647791.1 or WP_038648755.1 | -
Iron (III) transport via diffusion (extracellular to periplasm) | Fe3+ [extracellular space] ⇌ Fe3+ [periplasm] | several | - | WP_038643920.1 or WP_038645790.1 or WP_038647791.1 or WP_038648755.1 | -
Formamide transport via diffusion extracellular to periplasm | Formamide [extracellular space] ⇌ Formamide [periplasm] | several | - | WP_038645790.1 or WP_038646775.1 or WP_038647791.1 or WP_038648652.1 or WP_038648755.1 | -
Formate transport via diffusion (extracellular to periplasm) | Formate [extracellular space] ⇌ Formate [periplasm] | several | - | WP_038643920.1 or WP_038645790.1 or WP_038647791.1 or WP_038648755.1 | -
D-fructose transport via diffusion (extracellular to periplasm) | D-Fructose [extracellular space] ⇌ D-Fructose [periplasm] | several | - | WP_038645790.1 or WP_038647791.1 or WP_038648755.1 | -
D-fructuronate transport via diffusion (extracellular) | D-Fructuronate [extracellular space] ⇌ D-Fructuronate [periplasm] | several | - | WP_038645790.1 or WP_038647791.1 or WP_038648755.1 | -
L-fucose transport via diffusion (extracellular to periplasm) | L-Fucose [extracellular space] ⇌ L-Fucose [periplasm] | several | - | WP_038645790.1 or WP_038647791.1 or WP_038648755.1 | -
Fumarate transport via diffusion (extracellular to periplasm) | Fumarate [extracellular space] ⇌ Fumarate [periplasm] | several | - | WP_038645790.1 or WP_038647791.1 or WP_038648755.1 | -
Fusidic acid transport via diffusion (extracellular to periplasm) | Fusidic acid [extracellular space] ⇌ Fusidic acid [periplasm] | several | - | WP_038645790.1 or WP_038647791.1 or WP_038648755.1 | -
D-glucose 1-phosphate transport via diffusion | D-Glucose 1-phosphate [extracellular space] ⇌ D-Glucose 1-phosphate [periplasm] | several | - | WP_038645790.1 or WP_038647791.1 or WP_038648755.1 | -
Glycero-3-phosphocholine transport via diffusion (extracellular to periplasm) | Sn-Glycero-3-phosphocholine [extracellular space] ⇌ Sn-Glycero-3-phosphocholine [periplasm] | several | - | WP_038645790.1 or WP_038647791.1 or WP_038648755.1 | -
Glycero-3-phosphoethanolamine transport via diffusion (extracellular to periplasm) | Sn-Glycero-3-phosphoethanolamine [extracellular space] ⇌ Sn-Glycero-3-phosphoethanolamine [periplasm] | several | - | WP_038645790.1 or WP_038647791.1 or WP_038648755.1 | -
Glycerophoglycerol transport via diffusion (extracellular to periplasm) | Glycerophosphoglycerol [extracellular space] ⇌ Glycerophosphoglycerol [periplasm] | several | - | WP_038645790.1 or WP_038647791.1 or WP_038648755.1 | -
Glycero-3-phospho-1-inositol transport via diffusion (extracellular to periplasm) | Sn-Glycero-3-phospho-1-inositol [extracellular space] ⇌ Sn-Glycero-3-phospho-1-inositol [periplasm] | several | - | WP_038645790.1 or WP_038647791.1 or WP_038648755.1 | -
Glycerophosphserine transport via diffusion (extracellular to periplasm) | Glycerophosphoserine [extracellular space] ⇌ Glycerophosphoserine [periplasm] | several | - | WP_038645790.1 or WP_038647791.1 or WP_038648755.1 | -
Glucose 6-phosphate transport via diffusion (extracellular to periplasm) | D-Glucose 6-phosphate [extracellular space] ⇌ D-Glucose 6-phosphate [periplasm] | several | - | WP_038645790.1 or WP_038647791.1 or WP_038648755.1 | -
D-galactose 1-phosphate transport via diffusion (extracellular to periplasm) | Alpha-D-Galactose 1-phosphate [extracellular space] ⇌ Alpha-D-Galactose 1-phosphate [periplasm] | several | - | WP_038645790.1 or WP_038647791.1 or WP_038648755.1 | -
Beta D-galactose transport via diffusion (extracellular to periplasm) | Beta D-Galactose [extracellular space] ⇌ Beta D-Galactose [periplasm] | several | - | WP_038645790.1 or WP_038647791.1 or WP_038648755.1 | -
L-galactonate transport via diffusion (extracellular to periplasm) | L-Galactonate [extracellular space] ⇌ L-Galactonate [periplasm] | several | - | WP_038645790.1 or WP_038647791.1 or WP_038648755.1 | -
D-galactonate transport via diffusion (extracellular to periplasm) | D-Galactonate [extracellular space] ⇌ D-Galactonate [periplasm] | several | - | WP_038645790.1 or WP_038647791.1 or WP_038648755.1 | -
D-galactarte transport via diffusion (extracellular to periplasm) | D-Galactarate [extracellular space] ⇌ D-Galactarate [periplasm] | several | - | WP_038645790.1 or WP_038647791.1 or WP_038648755.1 | -
D-galactose transport via diffusion (extracellular to periplasm) | D-Galactose [extracellular space] ⇌ D-Galactose [periplasm] | several | - | WP_038645790.1 or WP_038647791.1 or WP_038648755.1 | -
Galactitol transport via diffusion (extracellular to periplasm) | Galactitol [extracellular space] ⇌ Galactitol [periplasm] | several | - | WP_038645790.1 or WP_038647791.1 or WP_038648755.1 | -
D-galacturonate transport via diffusion (extracellular to periplasm) | D-Galacturonate [extracellular space] ⇌ D-Galacturonate [periplasm] | several | - | WP_038643920.1 or WP_038645790.1 or WP_038647791.1 or WP_038648755.1 | -
D-glucosamine 6-phosphate transport via diffusion (extracellular to periplasm) | D-Glucosamine 6-phosphate [extracellular space] ⇌ D-Glucosamine 6-phosphate [periplasm] | several | - | WP_038645790.1 or WP_038647791.1 or WP_038648755.1 | -
D-glucosamine transport via diffusion (extracellular to periplasm) | D-Glucosamine [extracellular space] ⇌ D-Glucosamine [periplasm] | several | - | WP_038645790.1 or WP_038647791.1 or WP_038648755.1 | -
GDP transport via diffusion (extracellular to periplasm) | GDP [extracellular space] ⇌ GDP [periplasm] | several | - | WP_038645790.1 or WP_038647791.1 or WP_038648755.1 | -
D-gluconate transport via diffusion (extracellular to periplasm) | D-Gluconate [extracellular space] ⇌ D-Gluconate [periplasm] | several | - | WP_038645790.1 or WP_038647791.1 or WP_038648755.1 | -
D-glucarate transport via diffusion (extracellular to periplasm) | D-Glucarate [extracellular space] ⇌ D-Glucarate [periplasm] | several | - | WP_038645790.1 or WP_038647791.1 or WP_038648755.1 | -
Glucose transport via diffusion (extracellular to periplasm) | D-Glucose [extracellular space] ⇌ D-Glucose [periplasm] | several | - | WP_038644028.1 or WP_038645790.1 or WP_038647791.1 or WP_038648755.1 | -
D-glucuronate 1-phosphate transport via diffusion (extracellular to periplasm) | D-Glucuronate 1-phosphate [extracellular space] ⇌ D-Glucuronate 1-phosphate [periplasm] | several | - | WP_038645790.1 or WP_038647791.1 or WP_038648755.1 | -
D-glucuronat transport via diffusion (extracellular to periplasm) | D-Glucuronate [extracellular space] ⇌ D-Glucuronate [periplasm] | several | - | WP_038643920.1 or WP_038645790.1 or WP_038647791.1 or WP_038648755.1 | -
L-glutamine transport via diffusion (extracellular to periplasm) | L-Glutamine [extracellular space] ⇌ L-Glutamine [periplasm] | several | - | WP_038645790.1 or WP_038647791.1 or WP_038648755.1 | -
L-glutamate transport via diffusion (extracellular to periplasm) | L-Glutamate [extracellular space] ⇌ L-Glutamate [periplasm] | several | - | WP_038645790.1 or WP_038647791.1 or WP_038648755.1 | -

Subsystem: Transport, Outer Membrane Porin